Organism: Rattus norvegicus (translated from human by orthology)

Regulation collected from pathway and interaction resources:
1. Phosphorylation at Ser140 by Mapk14 [SIGNOR; PMID 15719023]
2. Phosphorylation at Ser337 by Map3k10 [SIGNOR; PMID 19801649]
3. Phosphorylation at Ser348 by Map3k10 [SIGNOR; PMID 19801649]
4. Phosphorylation at Thr351 by Map3k10 [SIGNOR; PMID 19801649]; Mapk1 [SIGNOR; PMID 14592976]; Mapk3 [SIGNOR; PMID 14592976]
5. Phosphorylation at Ser355 by Map3k10 [SIGNOR; PMID 19801649]
6. Phosphorylation at Ser375 by Map3k10 [SIGNOR; PMID 19801649]
7. Phosphorylation at Ser525 by Akt1 [PhosphoSite]

Target: Tcf3
Identifier: P21677
Protein name: Transcription factor E2-alpha